Organism: Oryza sativa Japonica Group
Source: MapMan bin assignment (MapMan store resource 541)

Genes assigned to this bin (2):
- LOC4336977 (UDP-N-acetylglucosamine diphosphorylase 2)
- LOC4344934 (UDP-N-acetylglucosamine diphosphorylase 1)

MapMan bin: Carbohydrate metabolism > nucleotide sugar biosynthesis > UDP-N-acetylglucosamine biosynthesis > de novo biosynthesis > UDP-N-acetylglucosamine pyrophosphorylase
Identifier: 3.13.9.1.4
Parent bin: Carbohydrate metabolism > nucleotide sugar biosynthesis > UDP-N-acetylglucosamine biosynthesis > de novo biosynthesis
